Organism: Symbiodinium necroappetens. Proteins placed by automatic annotation (unreviewed entries).

Sub-pathway: D-glyceraldehyde 3-phosphate and glycerone phosphate from D-glucose
Step 2 of 4: glucose-6-phosphate isomerase (EC 5.3.1.9). Genes: pgi (SNEC2469_LOCUS13715, A0A812SME1), PGIC1 (SNEC2469_LOCUS32200, A0A813BW41)
  alpha-D-glucose 6-phosphate = beta-D-fructose 6-phosphate [RHEA:11816]
Step 3 of 4: diphosphate--fructose-6-phosphate 1-phosphotransferase (EC 2.7.1.90). Genes: PFP-ALPHA2 (SNEC2469_LOCUS8615, A0A812P210)
  beta-D-fructose 6-phosphate + diphosphate = beta-D-fructose 1,6-bisphosphate + phosphate + H(+) [RHEA:13613]
Step 3 of 4: 6-phosphofructokinase (EC 2.7.1.11). Genes: PFK5 (SNEC2469_LOCUS2199, A0A812JLL6), pfkA2 (SNEC2469_LOCUS5415, A0A812LWS8), pfkA1 (SNEC2469_LOCUS14510, A0A812T6I3), PFK5 (SNEC2469_LOCUS30555, A0A813BF03), pfkA (SNEC2469_LOCUS34831, A0A813CKF2)
  beta-D-fructose 6-phosphate + ATP = beta-D-fructose 1,6-bisphosphate + ADP + H(+) [RHEA:16109]
Step 4 of 4: fructose-bisphosphate aldolase (EC 4.1.2.13). Genes: fba (SNEC2469_LOCUS9613, A0A812PM01), FBA1 (SNEC2469_LOCUS18353, A0A812VMD0), FBA1 (SNEC2469_LOCUS24210, A0A812Z997), FBA1 (SNEC2469_LOCUS24914, A0A812ZMI1)
  beta-D-fructose 1,6-bisphosphate = D-glyceraldehyde 3-phosphate + dihydroxyacetone phosphate [RHEA:14729]

Sub-pathway: D-glyceraldehyde 3-phosphate from glycerone phosphate
Step 1 of 1: triose-phosphate isomerase (EC 5.3.1.1). Genes: tpi-1 (SNEC2469_LOCUS32883, A0A813C3N0), Tpi (SNEC2469_LOCUS35292, A0A813CKH1)
  D-glyceraldehyde 3-phosphate = dihydroxyacetone phosphate [RHEA:18585]

Sub-pathway: pyruvate from D-glyceraldehyde 3-phosphate
Step 1 of 5: glyceraldehyde-3-phosphate dehydrogenase (phosphorylating) (EC 1.2.1.12); glyceraldehyde-3-phosphate dehydrogenase (NAD(P)(+)) (phosphorylating) (EC 1.2.1.59). Genes: Gapdh (SNEC2469_LOCUS8949, A0A812P158), gap1 (SNEC2469_LOCUS18863, A0A812WC78)
  D-glyceraldehyde 3-phosphate + phosphate + NAD(+) = (2R)-3-phospho-glyceroyl phosphate + NADH + H(+) [RHEA:10300]
Step 2 of 5: phosphoglycerate kinase (EC 2.7.2.3). Genes: pgk-1 (SNEC2469_LOCUS3108, A0A812KDI0), pgkA (SNEC2469_LOCUS4425, A0A812LD11), pgk-1 (SNEC2469_LOCUS5359, A0A812M0P2), pgk-1 (SNEC2469_LOCUS8101, A0A812NQR6), pgk-1 (SNEC2469_LOCUS8849, A0A812PAN7), pgk-1 (SNEC2469_LOCUS9194, A0A812PB86), pgk-1 (SNEC2469_LOCUS10899, A0A812QQC2), pgk-1 (SNEC2469_LOCUS18113, A0A812VIN4), pgkA (SNEC2469_LOCUS19808, A0A812WJ10), pgkA (SNEC2469_LOCUS20529, A0A812X0S9), pgk-1 (SNEC2469_LOCUS34144, A0A813CDH8)
  (2R)-3-phosphoglycerate + ATP = (2R)-3-phospho-glyceroyl phosphate + ADP [RHEA:14801]
Step 3 of 5: phosphoglycerate mutase (2,3-diphosphoglycerate-dependent) (EC 5.4.2.11); phosphoglycerate mutase (2,3-diphosphoglycerate-independent) (EC 5.4.2.12). Genes: ENO (SNEC2469_LOCUS4624, A0A812LID5), gpmI (SNEC2469_LOCUS16398, A0A812U6P3)
  (2R)-2-phosphoglycerate = (2R)-3-phosphoglycerate [RHEA:15901]
Step 5 of 5: pyruvate kinase (EC 2.7.1.40). Genes: PYK (SNEC2469_LOCUS5686, A0A812M8D8), PYK (SNEC2469_LOCUS13456, A0A812SGU9), pyk1 (SNEC2469_LOCUS14738, A0A812TB41), PYK (SNEC2469_LOCUS21126, A0A812XDZ7), pyk (SNEC2469_LOCUS20842, A0A812XG47), PKP2 (SNEC2469_LOCUS21390, A0A812XRQ3), PYK (SNEC2469_LOCUS26117, A0A812ZZ10), pyk1 (SNEC2469_LOCUS31499, A0A813BTJ8)
  pyruvate + ATP = phosphoenolpyruvate + ADP + H(+) [RHEA:18157]

Not placed at a step:
Member: 3-deoxy-8-phosphooctulonate synthase (EC 2.5.1.55); CTP synthase (glutamine hydrolyzing) (EC 6.3.4.2); tRNA(Ile)-lysidine synthetase (EC 6.3.4.19). Genes: dnaE (SNEC2469_LOCUS9766, A0A812PL96)
  D-arabinose 5-phosphate + phosphoenolpyruvate + H2O = 3-deoxy-alpha-D-manno-2-octulosonate-8-phosphate + phosphate [RHEA:14053]
  UTP + L-glutamine + ATP + H2O = CTP + L-glutamate + ADP + phosphate + 2 H(+) [RHEA:26426]
  DNA(n) + a 2'-deoxyribonucleoside 5'-triphosphate = DNA(n+1) + diphosphate [RHEA:22508]
  cytidine(34) in tRNA(Ile2) + L-lysine + ATP = lysidine(34) in tRNA(Ile2) + AMP + diphosphate + H(+) [RHEA:43744]
Member: ATP citrate synthase (EC 2.3.3.8). Genes: Acly (SNEC2469_LOCUS29099, A0A813AWX7)
  oxaloacetate + acetyl-CoA + ADP + phosphate = citrate + ATP + CoA [RHEA:21160]
Other members. Genes: PGH1 (SNEC2469_LOCUS216, A0A812IQE4), FBA3 (SNEC2469_LOCUS1, A0A812IR22), FBA2 (SNEC2469_LOCUS1832, A0A812JE25), fba (SNEC2469_LOCUS1831, A0A812JI60), PFK5 (SNEC2469_LOCUS2197, A0A812JVQ5), enol-1 (SNEC2469_LOCUS3483, A0A812KMX2), ENO1 (SNEC2469_LOCUS6907, A0A812NAS1), GAPDH (SNEC2469_LOCUS9498, A0A812PW32), Eno2 (SNEC2469_LOCUS11600, A0A812R5P5), pfp (SNEC2469_LOCUS16371, A0A812UBW6), PFK5 (SNEC2469_LOCUS16732, A0A812UQI6), pyk (SNEC2469_LOCUS17481, A0A812V3F7), Ald1 (SNEC2469_LOCUS18453, A0A812VPG0), ENO1 (SNEC2469_LOCUS20163, A0A812X004), Eno2 (SNEC2469_LOCUS22527, A0A812Y803), ENO (SNEC2469_LOCUS24340, A0A812Z9P0), pfp (SNEC2469_LOCUS25398, A0A812ZUX8), SNEC2469_LOCUS25540 (A0A812ZYA6), ENO (SNEC2469_LOCUS25743, A0A812ZZ47), SNEC2469_LOCUS25869 (A0A813A1G3), ALDCHL (SNEC2469_LOCUS26270, A0A813A4W4), pyk (SNEC2469_LOCUS27616, A0A813AGF2), SNEC2469_LOCUS30668 (A0A813BMF6), PFP-ALPHA (SNEC2469_LOCUS31422, A0A813BQM0), ENO (SNEC2469_LOCUS31814, A0A813BR09), enol-1 (SNEC2469_LOCUS32646, A0A813BYL2), ENO (SNEC2469_LOCUS35538, A0A813CLE0)

Pathway: glycolysis (carbohydrate degradation) in Symbiodinium necroappetens.
